TRNA-queuosine biosynthesis in Avibacterium volantium

Class: tRNA modification. Proteins placed by automatic annotation (unreviewed entries).

Member: preQ1 synthase (EC 1.7.1.13). Genes: queF (NCTC3438_01431, A0A447SRK8)
  7-aminomethyl-7-carbaguanine + 2 NADP(+) = 7-cyano-7-carbaguanine + 2 NADPH + 3 H(+) [RHEA:13409]
Member: tRNA-guanosine(34) preQ1 transglycosylase (EC 2.4.2.29). Genes: tgt (NCTC3438_01220, A0A3S4HJE6)
  7-aminomethyl-7-carbaguanine + guanosine(34) in tRNA = 7-aminomethyl-7-carbaguanosine(34) in tRNA + guanine [RHEA:24104]
Member: S-adenosylmethionine:tRNA ribosyltransferase-isomerase (EC 2.4.99.17). Genes: queA (NCTC3438_01221, A0A447SQY4)
  7-aminomethyl-7-carbaguanosine(34) in tRNA + S-adenosyl-L-methionine = epoxyqueuosine(34) in tRNA + adenine + L-methionine + 2 H(+) [RHEA:32155]
Member: epoxyqueuosine reductase (EC 1.17.99.6). Genes: queH (NCTC3438_01884, A0A447SSP1)
  epoxyqueuosine(34) in tRNA + AH2 = queuosine(34) in tRNA + A + H2O [RHEA:32159]
